Organism: Ananas comosus
Source: PineappleCyc enzyme list, placed on PMN pathways by enzyme name (computationally predicted pathway/genome database)

Steps:
1. 5,6,7,8-tetrahydrobiopterin + L-tyrosine + dioxygen => L-dopa + 4a-hydroxy-L-erythro-5,6,7,8-tetrahydrobiopterin (EC 1.14.16.2)
   no enzyme is linked to this step in the database
2. L-dopa + 2-oxoglutarate <=> 3-(3,4-dihydroxyphenyl)pyruvate + L-glutamate (EC 2.6.1.49)
   no enzyme is linked to this step in the database
3. 3-(3,4-dihydroxyphenyl)pyruvate + NAD(P)H + H+ => (R)-3-(3,4-dihydroxyphenyl)lactate + NAD(P)+ (EC 1.1.1.237)
   enzyme: hydroxyphenyllactate dehydrogenase, encoded by Aco028973, Aco010780
4. (R)-3-(3,4-dihydroxyphenyl)lactate + (E)-caffeoyl-CoA => rosmarinate + coenzyme A (EC 2.3.1.140)
   no enzyme is linked to this step in the database

Genes (2): Aco028973, Aco010780

Pathway name: rosmarinic acid biosynthesis II

Identifier: PWY-5049
Pathway class: Rosmarinate Biosynthesis
Part of: superpathway of rosmarinic acid biosynthesis
Evidence in the reference record: computational

Summary (from the reference record of this pathway):
General background: Rosmarinic acid (RA) is an ester of caffeic acid and 3,4-dihydrophenyllactic acid and is widely spread in species of the Lamiaceae and Boraginaceae [PMID 12482446] but also occurs in lower plants such as ferns and hornworts [PMID 12721853]. RA biosynthesis has been first investigated in Mentha arvense and Mentha piperita [PMID 5484678] confirming the involvement of two parallel pathways for the making of rosmarinic acid. The metabolic origin for the formation of the two crucial compounds coumaroyl-CoA and 4-hydroxyphenyllactate was identified as L-phenylalanine and L-tyrosine, respectively. Further research led to the clarification of the biosynthetic route in Coleus blumei (syn. Solenostemon scutellarioides) [PMID 12482446]. About the pathway: The most experimental support for the RA biosynthesis has been obtained from species of the Lamiaceae family (Coleus blumei, Anchusa officinalis) elucidating the detailed enzymatic steps resulting in the formation of RA (rosmarinic acid biosynthesis I). However, several enzymes of this pathway possess the ability to convert different substrates with comparable efficiency indicating that the production of rosmarinic acid may also be accomplished via a pathway variant (this pathway). Two crucial steps in the RA biosynthetic route comprise the reduction of 4-hydroxyphenylpyruvate to 4-hydroxyphenyllactate (hydroxyphenylpyruvate reductase - [PMID 15284489]) and the subsequent connection of this RA intermediate with coumaroyl-CoA in a transesterification reaction catalyzed by rosmarinic acid synthase. In addition to their usual monohydroxylated substrates both enzymes convert readily the corresponding dihydroxylated substrates to 3,4-dihydroxyphenyllactic acid (DHPL) [PMID 15284489]and rosmarinic acid, respectively. The enzyme catalyzing the entry step into this potential pathway is tyrosine hydroxylase (EC 1.14.16.2) and has been purified from Portulaca grandiflora. The formation of L-3,4-dihydroxyphenylalanine (DOPA) can also be accomplished by the action of polyphenol oxidases (EC 1.10.3.1) (e.g. [PMID 7948897]). The following reaction (transamination to 3,4-dihydroxypyruvate) has been found to be occurring in animals and bacteria but remains to be validated for plants. It is not known precisely at what stage in the rosmarinic acid biosynthesis the two hydroxygroups in the 3- and 3'-position of the phenolic rings are introduced. At present the depicted pathway can not be ruled out but it is more likely that the major biogenesis of RA proceeds via the pathway described in rosmarinic acid biosynthesis I.
